FAD biosynthesis in Mycolicibacterium celeriflavum

Class: Cofactor biosynthesis. Proteins placed by automatic annotation (unreviewed entries).

Sub-pathway: FAD from FMN
Step 1 of 1: FAD synthase (EC 2.7.7.2); riboflavin kinase (EC 2.7.1.26). Genes: ribF (MCEL_14220, A0A1X0C2S9)
  FMN + ATP + H(+) = FAD + diphosphate [RHEA:17237]
  riboflavin + ATP = FMN + ADP + H(+) [RHEA:14357]
